A KEGG organism pathway
Organism: Lacimicrobium alkaliphilum (Prokaryotes > Bacteria > other Gammaproteobacteria > Lacimicrobium)
The steps and any description are KEGG's general ones. This genome's genes are matched to them by orthology.

Reaction sequence 1:
1) alpha-D-Glucose => alpha-D-Glucose 6-phosphate. ATP + alpha-D-Glucose <=> ADP + alpha-D-Glucose 6-phosphate (R01786, EC 2.7.1.2). Catalysed by glucokinase: glk (AT746_07990).
2) alpha-D-Glucose 6-phosphate <=> D-Fructose 6-phosphate (R13199, EC 5.3.1.9). Catalysed by glucose-6-phosphate isomerase: AT746_15900.
3) D-Fructose 6-phosphate => D-Fructose 1,6-bisphosphate. ATP + D-Fructose 6-phosphate <=> ADP + D-Fructose 1,6-bisphosphate (R00756, EC 2.7.1.11). Catalysed by 6-phosphofructokinase 1: AT746_10035.
4) D-Fructose 1,6-bisphosphate <=> Glycerone phosphate + D-Glyceraldehyde 3-phosphate (R01068, EC 4.1.2.13). Catalysed by fructose-bisphosphate aldolase, class I: AT746_15725.
5) Glycerone phosphate <=> D-Glyceraldehyde 3-phosphate. D-Glyceraldehyde 3-phosphate <=> Glycerone phosphate (R01015, EC 5.3.1.1). Catalysed by triosephosphate isomerase (TIM): AT746_06525.
6) D-Glyceraldehyde 3-phosphate <=> 3-Phospho-D-glyceroyl phosphate. D-Glyceraldehyde 3-phosphate + Orthophosphate + NAD+ <=> 3-Phospho-D-glyceroyl phosphate + NADH + H+ (R01061, EC 1.2.1.12). Catalysed by glyceraldehyde 3-phosphate dehydrogenase (phosphorylating): gapA (AT746_08005), AT746_08035.
7) 3-Phospho-D-glyceroyl phosphate <=> 3-Phospho-D-glycerate. ATP + 3-Phospho-D-glycerate <=> ADP + 3-Phospho-D-glyceroyl phosphate (R01512, EC 2.7.2.3). Catalysed by phosphoglycerate kinase: AT746_15730.
8) 3-Phospho-D-glycerate <=> 2-Phospho-D-glycerate. 2-Phospho-D-glycerate <=> 3-Phospho-D-glycerate (R01518, EC 5.4.2.12). Catalysed by 2,3-bisphosphoglycerate-independent phosphoglycerate mutase: AT746_18050.
9) 2-Phospho-D-glycerate <=> Phosphoenolpyruvate. 2-Phospho-D-glycerate <=> Phosphoenolpyruvate + H2O (R00658, EC 4.2.1.11). Catalysed by enolase 1/2/3: eno (AT746_12580).
10) Phosphoenolpyruvate => Pyruvate. ATP + Pyruvate <=> ADP + Phosphoenolpyruvate (R00200, EC 2.7.1.40). Catalysed by pyruvate kinase: AT746_07965.

Reaction sequence 2:
1) Oxaloacetate => Phosphoenolpyruvate. ATP + Oxaloacetate <=> ADP + Phosphoenolpyruvate + CO2 (R00341, EC 4.1.1.49). Catalysed by phosphoenolpyruvate carboxykinase (ATP): AT746_18415.
2) Phosphoenolpyruvate <=> 2-Phospho-D-glycerate. Reaction R00658 (eno), as in step 9 of reaction sequence 1.
3) 2-Phospho-D-glycerate <=> 3-Phospho-D-glycerate. Reaction R01518 (AT746_18050), as in step 8 of reaction sequence 1.
4) 3-Phospho-D-glycerate <=> 3-Phospho-D-glyceroyl phosphate. Reaction R01512 (AT746_15730), as in step 7 of reaction sequence 1.
5) 3-Phospho-D-glyceroyl phosphate <=> D-Glyceraldehyde 3-phosphate. Reaction R01061 (gapA, AT746_08035), as in step 6 of reaction sequence 1.
6) D-Glyceraldehyde 3-phosphate <=> Glycerone phosphate. Reaction R01015 (AT746_06525), as in step 5 of reaction sequence 1.
7) Glycerone phosphate + D-Glyceraldehyde 3-phosphate <=> D-Fructose 1,6-bisphosphate. Reaction R01068 (AT746_15725), as in step 4 of reaction sequence 1.
8) D-Fructose 1,6-bisphosphate => D-Fructose 6-phosphate. D-Fructose 1,6-bisphosphate + H2O <=> D-Fructose 6-phosphate + Orthophosphate (R00762, EC 3.1.3.11). Catalysed by fructose-1,6-bisphosphatase I: AT746_00715.

Reaction sequence 3:
1) Pyruvate + Thiamin diphosphate => 2-(alpha-Hydroxyethyl)thiamine diphosphate. Pyruvate + Thiamin diphosphate <=> 2-(alpha-Hydroxyethyl)thiamine diphosphate + CO2 (R00014, EC 1.2.4.1). Catalysed by pyruvate dehydrogenase E1 component: aceE (AT746_16085).
2) 2-(alpha-Hydroxyethyl)thiamine diphosphate + Enzyme N6-(lipoyl)lysine <=> [Dihydrolipoyllysine-residue acetyltransferase] S-acetyldihydrolipoyllysine + Thiamin diphosphate (R03270, EC 1.2.4.1). Catalysed by pyruvate dehydrogenase E1 component: aceE.
3) [Dihydrolipoyllysine-residue acetyltransferase] S-acetyldihydrolipoyllysine <=> Acetyl-CoA + Enzyme N6-(dihydrolipoyl)lysine. Acetyl-CoA + Enzyme N6-(dihydrolipoyl)lysine <=> CoA + [Dihydrolipoyllysine-residue acetyltransferase] S-acetyldihydrolipoyllysine (R02569, EC 2.3.1.12). Catalysed by pyruvate dehydrogenase E2 component (dihydrolipoyllysine-residue acetyltransferase): AT746_16080.
* Alternative to steps 1-3: Pyruvate => Acetyl-CoA. Pyruvate + CoA + NAD+ <=> Acetyl-CoA + CO2 + NADH + H+ (R00209, EC 1.2.1.104). Catalysed by pyruvate dehydrogenase E1 component: aceE; dihydrolipoyl dehydrogenase: AT746_16075; pyruvate dehydrogenase E2 component (dihydrolipoyllysine-residue acetyltransferase): AT746_16080.
4) Enzyme N6-(dihydrolipoyl)lysine <=> Enzyme N6-(lipoyl)lysine. Enzyme N6-(dihydrolipoyl)lysine + NAD+ <=> Enzyme N6-(lipoyl)lysine + NADH + H+ (R07618, EC 1.8.1.4). Catalysed by dihydrolipoyl dehydrogenase: AT746_16075.

Further reactions:
* alpha-D-Glucose <=> beta-D-Glucose (R01602, EC 5.1.3.3). Catalysed by aldose 1-epimerase: AT746_16880, AT746_17695.
* beta-D-Glucose => beta-D-Glucose 6-phosphate. ATP + beta-D-Glucose <=> ADP + beta-D-Glucose 6-phosphate (R01600, EC 2.7.1.2). Catalysed by glucokinase: glk.
* alpha-D-Glucose 6-phosphate <=> beta-D-Glucose 6-phosphate (R02739, EC 5.1.3.15, 5.3.1.9). Catalysed by glucose-6-phosphate 1-epimerase: AT746_08000; glucose-6-phosphate isomerase: AT746_15900.
* alpha-D-Glucose 6-phosphate <=> beta-D-Fructose 6-phosphate (R02740, EC 5.3.1.9). Catalysed by glucose-6-phosphate isomerase: AT746_15900.
* Pyruvate <=> Phosphoenolpyruvate. ATP + Pyruvate + H2O <=> AMP + Phosphoenolpyruvate + Orthophosphate (R00199, EC 2.7.9.2). Catalysed by pyruvate, water dikinase: AT746_09805.
* Acetate => Acetyl-CoA. ATP + Acetate + CoA <=> AMP + Diphosphate + Acetyl-CoA (R00235, EC 6.2.1.1). Catalysed by acetyl-CoA synthetase: AT746_08095.
* Acetaldehyde <=> Acetate. Acetaldehyde + NAD+ + H2O <=> Acetate + NADH + H+ (R00710, EC 1.2.1.3). Catalysed by aldehyde dehydrogenase (NAD+): AT746_17175.
* D-Glucose 1-phosphate <=> alpha-D-Glucose 6-phosphate (R00959, EC 5.4.2.2). Catalysed by phosphoglucomutase: AT746_10410.
* D-Glucose => alpha-D-Glucose 6-phosphate. Protein N(pi)-phospho-L-histidine + D-Glucose <=> Protein histidine + alpha-D-Glucose 6-phosphate (R02738, EC 2.7.1.199). Catalysed by sugar PTS system EIIA component: AT746_10345.
* Salicin => Salicin 6-phosphate. Protein N(pi)-phospho-L-histidine + Salicin <=> Protein histidine + Salicin 6-phosphate (R04394, EC 2.7.1.-). Catalysed by sugar PTS system EIIA component: AT746_10345.
* Arbutin => Arbutin 6-phosphate. Protein N(pi)-phospho-L-histidine + Arbutin <=> Protein histidine + Arbutin 6-phosphate (R05132, EC 2.7.1.-). Catalysed by sugar PTS system EIIA component: AT746_10345.

This pathway is Glycolysis / Gluconeogenesis - Lacimicrobium alkaliphilum.
KEGG pathway lal00010
Class: Metabolism > Carbohydrate metabolism

Modules complete in this genome:
* Glycolysis, core module involving three-carbon compounds (M00002)
* Gluconeogenesis, oxaloacetate => fructose-6P (M00003)
* Glycolysis (Embden-Meyerhof pathway), glucose => pyruvate (M00001)
* Pyruvate oxidation, pyruvate => acetyl-CoA (M00307)
